MapMan bin: Protein homeostasis > ubiquitin-proteasome system > ubiquitin-fold protein deconjugation > RUB deconjugation > COP9 signalosome complex > component CSN1
Species: Calamus simplicifolius
Database: MapMan bin assignment (PLAZA 5.0)
Identifier: 19.2.3.3.1.1
Parent bin: Protein homeostasis > ubiquitin-proteasome system > ubiquitin-fold protein deconjugation > RUB deconjugation > COP9 signalosome complex

Genes assigned to this bin (3):
- CALSI_Maker00019818
- CALSI_Maker00019836
- CALSI_Maker00046162
